NAD de novo biosynthesis IV (anaerobic) in Schizocladia ischiensis
Subsystem of phaeogem Schizocladia ischiensis, a genome-scale metabolic model of Schizocladia ischiensis. It holds 6 reactions and 8 genes.

reaction | equation | compartment | EC | gene rule | PMID
RXN-9772: L-aspartate : fumarate oxidoreductase (deaminating) | L-aspartate + fumarate -> H+ + 2-iminosuccinate + succinate | cytosol | - | S_ischiensis_contig9_20387_1 | -
QUINOLINATE-SYNTHA-RXN: quinolinate synthase | 2-iminosuccinate + glycerone phosphate -> quinolinate + 2 H2O + phosphate | cytosol | - | S_ischiensis_contig13_3147_1 | -
QUINOPRIBOTRANS-RXN: Nicotinate-nucleotide:pyrophosphate phosphoribosyltransferase | 5-phospho-α-D-ribose 1-diphosphate + quinolinate + 2 H+ -> β-nicotinate D-ribonucleotide + diphosphate + CO2 | cytosol | - | (S_ischiensis_contig4_12143_1) or (S_ischiensis_contig9_20834_1) or (S_ischiensis_contig26_8083_1) | -
NICONUCADENYLYLTRAN-RXN: nicotinate-nucleotide adenylyltransferase | β-nicotinate D-ribonucleotide + ATP + H+ -> nicotinate adenine dinucleotide + diphosphate | cytosol | - | (S_ischiensis_contig20_5965_1) or (S_ischiensis_contig38_11548_1) | -
NAD-SYNTH-GLN-RXN: Deamido-NAD+:L-glutamine amido-ligase (AMP-forming) | ATP + nicotinate adenine dinucleotide + L-glutamine + H2O -> NAD+ + H+ + L-glutamate + AMP + diphosphate | cytosol | - | S_ischiensis_contig55_15443_1 | -
NAD-SYNTH-NH3-RXN: NAD+ synthase | ATP + nicotinate adenine dinucleotide + ammonium -> H+ + AMP + diphosphate + NAD+ | cytosol | - | S_ischiensis_contig55_15443_1 | -